Gut microbiome atlas model msp_0788: Pentose phosphate pathway
Organism: unclassified Rhodospirillaceae (metagenomic species pangenome msp_0788)
11 reactions.
The model file names no subsystems; reactions are grouped by the subsystem or pathway that their identifiers have in BiGG, VMH, KEGG or MetaCyc, so a group may be only a fragment of its pathway.

- ATP + D-Ribose → ADP + ribose-5-phosphate in the cytosol. ATP:D-ribose 5-phosphotransferase (EC 2.7.1.15), no gene assigned.
- ATP + ribose-5-phosphate → AMP + PRPP in the cytosol. ATP:D-ribose-5-phosphate pyrophosphotransferase (EC 2.7.6.1), no gene assigned.
- ribose-5-phosphate ⇌ D-Ribulose5-phosphate in the cytosol. D-Ribose-5-phosphate ketol-isomerase (EC 5.3.1.6), no gene assigned.
- D-Ribulose5-phosphate ⇌ D-Xylulose5-phosphate in the cytosol. D-Ribulose-5-phosphate 3-epimerase (EC 5.1.3.1), no gene assigned.
- Ribose 1-phosphate ⇌ ribose-5-phosphate in the cytosol. D-Ribose 1,5-phosphomutase (EC 5.4.2.2, 5.4.2.7), no gene assigned.
- NAD + beta-D-Glucose ⇌ NADH + H+ + Gluconolactone in the cytosol. beta-D-Glucose:NAD+ 1-oxoreductase (EC 1.1.1.47), no gene assigned.
- NADP + beta-D-Glucose ⇌ NADPH + H+ + Gluconolactone in the cytosol. beta-D-Glucose:NADP+ 1-oxoreductase (EC 1.1.1.47), no gene assigned.
- deoxyribose-1-phosphate ⇌ deoxyribose-5-phosphate in the cytosol. 2-Deoxy-D-ribose 1-phosphate 1,5-phosphomutase (EC 5.4.2.7), no gene assigned.
- deoxyribose-5-phosphate ⇌ Acetaldehyde + Glyceraldehyde3-phosphate in the cytosol. 2-Deoxy-D-ribose-5-phosphate acetaldehyde-lyase (EC 4.1.2.4), no gene assigned.
- Glyceraldehyde3-phosphate + Sedoheptulose7-phosphate → ribose-5-phosphate + D-Xylulose5-phosphate in the cytosol. Sedoheptulose-7-phosphate:D-glyceraldehyde-3-phosphate (EC 2.2.1.1), no gene assigned.
- ADP + deoxyribose-5-phosphate ⇌ ATP + Thyminose in the cytosol. Deoxyribokinase (EC 2.7.1.15), no gene assigned.